# Ribosome - Edwardsiella ictaluri
KEGG pathway eic03010
Organism: Edwardsiella ictaluri (Prokaryotes > Bacteria > Enterobacteria > Edwardsiella)
Projected from a reference pathway through KEGG orthologs, so not all of it need apply to this organism.
Class: Genetic Information Processing > Translation

[Genes]
* NT01EI_R00010: 16S ribosomal RNA [K01977]
* NT01EI_R00011: 16S ribosomal RNA [K01977]
* NT01EI_R00012: 16S ribosomal RNA [K01977]
* NT01EI_R00013: 16S ribosomal RNA [K01977]
* NT01EI_R00014: 16S ribosomal RNA [K01977]
* NT01EI_R00015: 16S ribosomal RNA [K01977]
* NT01EI_R00016: 16S ribosomal RNA [K01977]
* NT01EI_R00017: 16S ribosomal RNA [K01977]
* NT01EI_R00018: 23S ribosomal RNA [K01980]
* NT01EI_R00019: 23S ribosomal RNA [K01980]
* NT01EI_R00020: 23S ribosomal RNA [K01980]
* NT01EI_R00021: 23S ribosomal RNA [K01980]
* NT01EI_R00022: 23S ribosomal RNA [K01980]
* NT01EI_R00023: 23S ribosomal RNA [K01980]
* NT01EI_R00024: 23S ribosomal RNA [K01980]
* NT01EI_R00025: 23S ribosomal RNA [K01980]
* NT01EI_R0001: 5S ribosomal RNA [K01985]
* NT01EI_R0002: 5S ribosomal RNA [K01985]
* NT01EI_R0003: 5S ribosomal RNA [K01985]
* NT01EI_R0004: 5S ribosomal RNA [K01985]
* NT01EI_R0005: 5S ribosomal RNA [K01985]
* NT01EI_R0006: 5S ribosomal RNA [K01985]
* NT01EI_R0007: 5S ribosomal RNA [K01985]
* NT01EI_R0008: 5S ribosomal RNA [K01985]
* NT01EI_R0009: 5S ribosomal RNA [K01985]
* NT01EI_2455: 30S ribosomal protein S1, putative [K02945]
* NT01EI_0837: 30S ribosomal protein S2, putative [K02967]
* NT01EI_3588: 30S ribosomal protein S3, putative [K02982]
* NT01EI_3571: 30S ribosomal protein S4, putative [K02986]
* NT01EI_3577: 30S ribosomal protein S5, putative [K02988]
* NT01EI_0425: 30S ribosomal protein S6, putative [K02990]
* NT01EI_3598: 30S ribosomal protein S7, putative [K02992]
* NT01EI_3580: ribosomal protein S8 [K02994]
* NT01EI_0593: ribosomal protein S9 [K02996]
* NT01EI_3595: 30S ribosomal protein S10, putative [K02946]
* NT01EI_3599: 30S ribosomal protein S12, putative [K02950]
* NT01EI_3572: 30S ribosomal protein S13, putative [K02952]
* NT01EI_3581: ribosomal protein S14p/S29e [K02954]
* NT01EI_0470: 30S ribosomal protein S15, putative [K02956]
* NT01EI_3223: 30S ribosomal protein S16, putative [K02959]
* NT01EI_3585: ribosomal protein S17 [K02961]
* NT01EI_0426: 30S ribosomal protein S18, putative [K02963]
* NT01EI_0526: 30S ribosomal protein S21, putative [K02970]
* NT01EI_0171: 50S ribosomal protein L1, putative [K02863]
* NT01EI_3591: 50S ribosomal protein L2, putative [K02886]
* NT01EI_3594: ribosomal protein L3 [K02906]
* NT01EI_3593: 50S ribosomal protein L4, putative [K02926]
* NT01EI_3582: 50S ribosomal protein L5, putative [K02931]
* NT01EI_3579: ribosomal protein L6 [K02933]
* NT01EI_0427: 50S ribosomal protein L9, putative [K02939]
* NT01EI_0172: ribosomal protein L10 [K02864]
* NT01EI_0170: 50S ribosomal protein L11, putative [K02867]
* NT01EI_0592: 50S ribosomal protein L13, putative [K02871]
* NT01EI_3584: 50S ribosomal protein L14, putative [K02874]
* NT01EI_3575: 50S ribosomal protein L15, putative [K02876]
* NT01EI_3587: 50S ribosomal protein L16, putative [K02878]
* NT01EI_3569: 50S ribosomal protein L17, putative [K02879]
* NT01EI_3578: 50S ribosomal protein L18, putative [K02881]
* NT01EI_3220: 50S ribosomal protein L19, putative [K02884]
* NT01EI_1889: 50S ribosomal protein L20, putative [K02887]
* NT01EI_0449: 50S ribosomal protein L21, putative [K02888]
* NT01EI_3589: 50S ribosomal protein L22, putative [K02890]
* NT01EI_3592: ribosomal protein L23 [K02892]
* NT01EI_3583: 50S ribosomal protein L24, putative [K02895]
* NT01EI_2608: 50S ribosomal protein L25 [K02897]
* NT01EI_0450: 50S ribosomal protein L27, putative [K02899]
* NT01EI_0056: 50S ribosomal protein L28, putative [K02902]
* NT01EI_3586: 50S ribosomal protein L29, putative [K02904]
* NT01EI_3576: 50S ribosomal protein L30, putative [K02907]
* NT01EI_3803: 50S ribosomal protein L31, putative [K02909]
* NT01EI_2373: 50S ribosomal protein L32, putative [K02911]
* NT01EI_0057: 50S ribosomal protein L33, putative [K02913]
* NT01EI_3935: 50S ribosomal protein L34, putative [K02914]
* NT01EI_1888: 50S ribosomal protein L35, putative [K02916]
* NT01EI_2165: 50S ribosomal protein L36, putative [K02919]
